Phosphatidylethanolamine biosynthesis in Hyunsoonleella jejuensis

Class: Phospholipid metabolism. Proteins placed by automatic annotation (unreviewed entries).

Sub-pathway: phosphatidylethanolamine from CDP-diacylglycerol
Step 2 of 2: phosphatidylserine decarboxylase (EC 4.1.1.65). Genes: psd (SAMN05421824_2380, A0A1H9J3E6)
  a 1,2-diacyl-sn-glycero-3-phospho-L-serine + H(+) = a 1,2-diacyl-sn-glycero-3-phosphoethanolamine + CO2 [RHEA:20828]
